Menaquinone biosynthesis in Kibdelosporangium phytohabitans

Class: Quinol/quinone metabolism. Proteins placed by automatic annotation (unreviewed entries).

Sub-pathway: menaquinol from 1,4-dihydroxy-2-naphthoate
Step 1 of 2: 1,4-dihydroxy-2-naphthoate polyprenyltransferase (EC 2.5.1.74). Genes: menA (AOZ06_50355, A0A0N9IFE4)
  an all-trans-polyprenyl diphosphate + 1,4-dihydroxy-2-naphthoate + H(+) = a 2-demethylmenaquinol + CO2 + diphosphate [RHEA:26478]
Step 2 of 2: demethylmenaquinone methyltransferase (EC 2.1.1.163). Genes: menG (AOZ06_50290, A0A0N9IFD5)
  a 2-demethylmenaquinol + S-adenosyl-L-methionine = a menaquinol + S-adenosyl-L-homocysteine + H(+) [RHEA:42640]

Not placed at a step:
Member: o-succinylbenzoate synthase (EC 4.2.1.113). Genes: menC (AOZ06_10845, A0A0N9IDW8)
  (1R,6R)-6-hydroxy-2-succinyl-cyclohexa-2,4-diene-1-carboxylate = 2-succinylbenzoate + H2O [RHEA:10196]
Member: 2-succinyl-5-enolpyruvyl-6-hydroxy-3-cyclohexene-1-carboxylic-acid synthase (EC 2.2.1.9). Genes: menD (AOZ06_50330, A0A0N9ICF3), menD (AOZ06_22330, A0A0N9IIT0)
  isochorismate + 2-oxoglutarate + H(+) = 5-enolpyruvoyl-6-hydroxy-2-succinyl-cyclohex-3-ene-1-carboxylate + CO2 [RHEA:25593]
Member: 1,4-dihydroxy-2-naphthoyl-CoA synthase (EC 4.1.3.36). Genes: menB (AOZ06_50335, A0A0N9I5A4)
  2-succinylbenzoyl-CoA + H(+) = 1,4-dihydroxy-2-naphthoyl-CoA + H2O [RHEA:26562]
Other members. Genes: AOZ06_38560 (A0A0N7F4P3), AOZ06_22000 (A0A0N9I3Y8), AOZ06_22735 (A0A0N9I4P8), AOZ06_25595 (A0A0N9I5H6)
